Organism: Leifsonia naganoensis. Proteins placed by automatic annotation (unreviewed entries).

Sub-pathway: ppGpp from GTP
Step 1 of 2: GTP diphosphokinase (EC 2.7.6.5). Genes: HNR14_003464 (A0A853DUX5)
  GTP + ATP = guanosine 3'-diphosphate 5'-triphosphate + AMP [RHEA:22088]

Pathway: ppGpp biosynthesis (purine metabolism) in Leifsonia naganoensis.
